Glycogen metabolism in Mycetomoellerius zeteki

Class: Glycan biosynthesis. Proteins placed by automatic annotation (unreviewed entries).

Other members. Genes: ALC60_09722 (A0A151WTT7), ALC60_06212 (A0A151X3A6)
